Organism: Pusillimonas T7-7, genome GCF_000209655.1 (Betaproteobacteria); 8 of 10 orthologous groups of one pathway present.

- ThrA, Homoserine dehydrogenase (COG0460; EC 1.1.1.3): PT7_RS02300 (WP_013741564.1, 434 aa)
  (1) L-homoserine + NAD(+) = L-aspartate 4-semialdehyde + NADH + H(+). (2) L-homoserine + NADP(+) = L-aspartate 4-semialdehyde + NADPH + H(+)
- MetC, Cystathionine gamma-synthase (COG0626; EC 2.5.1.48): PT7_RS00770 (WP_013741245.1, 403 aa), PT7_RS08730 (WP_013742874.1, 412 aa), PT7_RS14875 (WP_013744113.1, 399 aa)
  O-succinyl-L-homoserine + L-cysteine = L,L-cystathionine + succinate + H(+)
- MET2, Homoserine O-acetyltransferase (COG2021; EC 2.3.1.31): PT7_RS11730 (WP_013743472.1, 417 aa)
  L-homoserine + acetyl-CoA = O-acetyl-L-homoserine + CoA
- MET17, O-acetylhomoserine sulfhydrylase (COG2873; EC 2.5.1.49): PT7_RS02960 (WP_013741686.1, 409 aa), PT7_RS17630 (WP_013744673.1, 425 aa)
  O-acetyl-L-homoserine + methanethiol = L-methionine + acetate + H(+)
- MetE, Methionine synthase II (cobalamin-independent) (COG0620; EC 2.1.1.14): PT7_RS06575 (WP_013742425.1, 764 aa)
  5-methyltetrahydropteroyltri-L-glutamate + L-homocysteine = tetrahydropteroyltri-L-glutamate + L-methionine
- MetH1, Methionine synthase I (cobalamin-dependent), methyltransferase domain (COG0646; EC 2.1.1.13): PT7_RS16555 (WP_013744457.1, 1257 aa)
  (6S)-5-methyl-5,6,7,8-tetrahydrofolate + L-homocysteine = (6S)-5,6,7,8-tetrahydrofolate + L-methionine
- MetH2, Methionine synthase I, cobalamin-binding domain (COG1410; EC 2.1.1.13): PT7_RS16555 (WP_013744457.1, 1257 aa)
  (6S)-5-methyl-5,6,7,8-tetrahydrofolate + L-homocysteine = (6S)-5,6,7,8-tetrahydrofolate + L-methionine
- MetK, S-adenosylmethionine synthetase (COG0192; EC 2.5.1.6): PT7_RS12445 (WP_041683285.1, 387 aa)
  L-methionine + ATP + H2O = S-adenosyl-L-methionine + phosphate + diphosphate
Not found in this genome: MetA (COG1897), MetK2 (COG1812)

Pathway or system: Methionine biosynthesis.
